Organism: Caloramator quimbayensis. Proteins placed by automatic annotation (unreviewed entries).

Sub-pathway: CoA from (R)-pantothenate
Step 1 of 5: pantothenate kinase (EC 2.7.1.33). Genes: coaX (SAMN05443428_1455, A0A1T4YH13)
  (R)-pantothenate + ATP = (R)-4'-phosphopantothenate + ADP + H(+) [RHEA:16373]
Step 3 of 5: phosphopantothenoylcysteine decarboxylase (EC 4.1.1.36); phosphopantothenate--cysteine ligase (CTP) (EC 6.3.2.5). Genes: coaBC (SAMN05443428_11258, A0A1T4XS76)
  N-[(R)-4-phosphopantothenoyl]-L-cysteine + H(+) = (R)-4'-phosphopantetheine + CO2 [RHEA:16793]
  (R)-4'-phosphopantothenate + L-cysteine + CTP = N-[(R)-4-phosphopantothenoyl]-L-cysteine + CMP + diphosphate + H(+) [RHEA:19397]
Step 4 of 5: pantetheine-phosphate adenylyltransferase (EC 2.7.7.3). Genes: coaD (SAMN05443428_11239, A0A1T4XRX4)
  (R)-4'-phosphopantetheine + ATP + H(+) = 3'-dephospho-CoA + diphosphate [RHEA:19801]
Step 5 of 5: dephospho-CoA kinase (EC 2.7.1.24). Genes: coaE (SAMN05443428_1395, A0A1T4YDZ1)
  3'-dephospho-CoA + ATP = ADP + CoA + H(+) [RHEA:18245]

Pathway: coenzyme A biosynthesis (cofactor biosynthesis) in Caloramator quimbayensis.
